(R)-pantothenate biosynthesis in Devosia soli

Class: Cofactor biosynthesis. Proteins placed by automatic annotation (unreviewed entries).

Sub-pathway: (R)-pantoate from 3-methyl-2-oxobutanoate
Step 1 of 2: 3-methyl-2-oxobutanoate hydroxymethyltransferase (EC 2.1.2.11). Genes: panB (GGR20_003022, A0A7W6IQD0)
  (6R)-5,10-methylene-5,6,7,8-tetrahydrofolate + 3-methyl-2-oxobutanoate + H2O = 2-dehydropantoate + (6S)-5,6,7,8-tetrahydrofolate [RHEA:11824]
Step 2 of 2: 2-dehydropantoate 2-reductase (EC 1.1.1.169). Genes: GGR20_001582 (A0A7W6IMZ4)
  (R)-pantoate + NADP(+) = 2-dehydropantoate + NADPH + H(+) [RHEA:16233]

Sub-pathway: (R)-pantothenate from (R)-pantoate and beta-alanine
Step 1 of 1: pantoate--beta-alanine ligase (AMP-forming) (EC 6.3.2.1). Genes: panC (GGR20_003024, A0A7W6NC86)
  (R)-pantoate + beta-alanine + ATP = (R)-pantothenate + AMP + diphosphate + H(+) [RHEA:10912]
